Archaeosine-tRNA biosynthesis in Pyrococcus horikoshii OT3

Class: tRNA modification. Proteins placed by automatic annotation (unreviewed entries).

Other members. Genes: PH0135 (O57875)
